Organism: Brunnivagina elsteri CCALA 953. Proteins placed by automatic annotation (unreviewed entries).

Sub-pathway: GDP-L-fucose from GDP-alpha-D-mannose
Step 2 of 2: GDP-L-fucose synthase (EC 1.1.1.271). Genes: fcl (CK510_00770, A0A2A2TQ28)
  GDP-beta-L-fucose + NADP(+) = GDP-4-dehydro-alpha-D-rhamnose + NADPH + H(+) [RHEA:18885]

Pathway: GDP-L-fucose biosynthesis via de novo pathway (nucleotide-sugar biosynthesis) in Brunnivagina elsteri CCALA 953.
